1-deoxy-D-xylulose 5-phosphate biosynthesis in Brevundimonas basaltis

Class: Metabolic intermediate biosynthesis. Proteins placed by automatic annotation (unreviewed entries).

Sub-pathway: 1-deoxy-D-xylulose 5-phosphate from D-glyceraldehyde 3-phosphate and pyruvate
Step 1 of 1: 1-deoxy-D-xylulose-5-phosphate synthase (EC 2.2.1.7). Genes: dxs (HNQ67_002095, A0A7W8HZ34)
  D-glyceraldehyde 3-phosphate + pyruvate + H(+) = 1-deoxy-D-xylulose 5-phosphate + CO2 [RHEA:12605]
